Organism: Planococcus halotolerans. Proteins placed by automatic annotation (unreviewed entries).

Member: 3-hydroxyacyl-CoA dehydrogenase (EC 1.1.1.35). Genes: DP120_14840 (A0A365KN57)
  a (3S)-3-hydroxyacyl-CoA + NAD(+) = a 3-oxoacyl-CoA + NADH + H(+) [RHEA:22432]

Pathway: fatty acid beta-oxidation (lipid metabolism) in Planococcus halotolerans.
